(R)-pantothenate biosynthesis in Tuber magnatum

Class: Cofactor biosynthesis. Proteins placed by automatic annotation (unreviewed entries).

Sub-pathway: (R)-pantoate from 3-methyl-2-oxobutanoate
Step 1 of 2: 3-methyl-2-oxobutanoate hydroxymethyltransferase (EC 2.1.2.11). Genes: C7212DRAFT_234121 (A0A317SS67), C7212DRAFT_160217 (A0A317T4Q8)
  (6R)-5,10-methylene-5,6,7,8-tetrahydrofolate + 3-methyl-2-oxobutanoate + H2O = 2-dehydropantoate + (6S)-5,6,7,8-tetrahydrofolate [RHEA:11824]

Sub-pathway: (R)-pantothenate from (R)-pantoate and beta-alanine
Step 1 of 1: pantoate--beta-alanine ligase (AMP-forming) (EC 6.3.2.1). Genes: C7212DRAFT_296389 (A0A317SP89)
  (R)-pantoate + beta-alanine + ATP = (R)-pantothenate + AMP + diphosphate + H(+) [RHEA:10912]
